Ligand: Os06g0549900
Organism: Oryza sativa Japonica Group

Receptors in cell-cell communication lists:
- NIT4 (Bifunctional nitrilase/nitrile hydratase NIT4): listed by PlantPhoneDB; from orthologs
- Os02g0635000: listed by PlantPhoneDB; from orthologs
- Os07g0442900 (CASP-like protein 1D1): listed by PlantPhoneDB; from orthologs
- PIN2 (Auxin efflux carrier component 2): listed by PlantPhoneDB; from orthologs
- Q0DI56: listed by PlantPhoneDB; from orthologs
- Q53JL7: listed by PlantPhoneDB; from orthologs
- Q6AUA1: listed by PlantPhoneDB; from orthologs
- SYP121 (Syntaxin-121): listed by PlantPhoneDB; from orthologs